# Inositol phosphate metabolism - Triplophysa dalaica
KEGG pathway tdw00562
Organism: Triplophysa dalaica (Eukaryotes > Animals > Fishes > Cypriniformes)
Derived from the reference map by orthology, which does not show that the pathway is active here.
Class: Metabolism > Carbohydrate metabolism

Inositol phosphate metabolism, PI=> PIP2 => Ins(1,4,5)P3 => Ins(1,3,4,5)P4 (module M00130, complete in this genome)
(1) 1-Phosphatidyl-D-myo-inositol => 1-Phosphatidyl-1D-myo-inositol 4-phosphate. ATP + 1-Phosphatidyl-D-myo-inositol <=> ADP + 1-Phosphatidyl-1D-myo-inositol 4-phosphate (R03361, EC 2.7.1.67). Catalysed by phosphatidylinositol 4-kinase A: pi4kaa (130411366), pi4kab (130439888); phosphatidylinositol 4-kinase type 2: pi4k2a (130409634), pi4k2b (130439477); phosphatidylinositol 4-kinase B: pi4kb (130432496).
(2) 1-Phosphatidyl-1D-myo-inositol 4-phosphate => 1-Phosphatidyl-D-myo-inositol 4,5-bisphosphate. ATP + 1-Phosphatidyl-1D-myo-inositol 4-phosphate <=> ADP + 1-Phosphatidyl-D-myo-inositol 4,5-bisphosphate (R03469, EC 2.7.1.68). Catalysed by 1-phosphatidylinositol-4-phosphate 5-kinase: pip5k1ba (130412026), pip5k1aa (130415732), pip5k1cb (130417321), pip5k1ca (130430619), pip5k1ab (130432753), pip5k1bb (130440058); phosphatidylinositol-4-phosphate 5-kinase-like protein 1: pip5kl1 (130419110), 130439860.
(3) 1-Phosphatidyl-D-myo-inositol 4,5-bisphosphate => D-myo-Inositol 1,4,5-trisphosphate. 1-Phosphatidyl-D-myo-inositol 4,5-bisphosphate + H2O <=> D-myo-Inositol 1,4,5-trisphosphate + 1,2-Diacyl-sn-glycerol (R03435, EC 3.1.4.11). Catalysed by phosphatidylinositol phospholipase C, gamma-1: plcg1 (130409758); phosphatidylinositol phospholipase C, delta: plcd1a (130413118), plcd1b (130418273), plcd3a (130426971), plcd4b (130427057), plcd4a (130429996), plcd3b (130439326); phosphatidylinositol phospholipase C, beta: plcb3 (130418488), 130433993, plcb1l (130434015), 130436491, plcb4a (130436492), plcb2 (130436799); phosphatidylinositol phospholipase C, gamma-2: 130436032; phosphatidylinositol phospholipase C, epsilon: plce1 (130438654); phosphatidylinositol phospholipase C, eta: plch2b (130410269), plch1 (130435400), plch2a (130439867).
(4) D-myo-Inositol 1,4,5-trisphosphate => 1D-myo-Inositol 1,3,4,5-tetrakisphosphate. ATP + D-myo-Inositol 1,4,5-trisphosphate <=> ADP + 1D-myo-Inositol 1,3,4,5-tetrakisphosphate (R03433, EC 2.7.1.127). Catalysed by 1D-myo-inositol-triphosphate 3-kinase: itpkca (130408505), itpkb (130434046), itpkcb (130435953), itpka (130436951).

Inositol phosphate metabolism, Ins(1,3,4,5)P4 => Ins(1,3,4)P3 => myo-inositol (module M00131, complete in this genome)
(1) 1D-myo-Inositol 1,3,4,5-tetrakisphosphate => 1D-myo-Inositol 1,3,4-trisphosphate. 1D-myo-Inositol 1,3,4,5-tetrakisphosphate + H2O <=> 1D-myo-Inositol 1,3,4-trisphosphate + Orthophosphate (R03430, EC 3.1.3.56). Catalysed by inositol polyphosphate 5-phosphatase INPP5A: 130431921, inpp5l (130439775); inositol polyphosphate 5-phosphatase INPP5J/K: inpp5kb (130411872), inpp5ja (130411963), inpp5ka (130428432).
(2) 1D-myo-Inositol 1,3,4-trisphosphate => D-myo-Inositol 3,4-bisphosphate. 1D-myo-Inositol 1,3,4-trisphosphate + H2O <=> D-myo-Inositol 3,4-bisphosphate + Orthophosphate (R03427, EC 3.1.3.57). Catalysed by inositol polyphosphate 1-phosphatase: inpp1 (130410126), 130430052.
(3) D-myo-Inositol 3,4-bisphosphate => 1D-myo-Inositol 3-phosphate. D-myo-Inositol 3,4-bisphosphate + H2O <=> 1D-myo-Inositol 3-phosphate + Orthophosphate (R04372, EC 3.1.3.66). Catalysed by inositol polyphosphate-4-phosphatase: inpp4b (130409668), inpp4ab (130424449), inpp4aa (130427214).
(4) 1D-myo-Inositol 3-phosphate => myo-Inositol. 1D-myo-Inositol 3-phosphate + H2O <=> myo-Inositol + Orthophosphate (R01187, EC 3.1.3.25). Catalysed by myo-inositol-1(or 4)-monophosphatase: impa2 (130413468), impa1 (130417764).

Inositol phosphate metabolism, Ins(1,3,4)P3 => phytate (module M00132, partly present)
(1) 1D-myo-Inositol 1,3,4-trisphosphate => 1D-myo-Inositol 1,3,4,6-tetrakisphosphate. ATP + 1D-myo-Inositol 1,3,4-trisphosphate <=> ADP + 1D-myo-Inositol 1,3,4,6-tetrakisphosphate (R03429, EC 2.7.1.159). Catalysed by inositol-1,3,4-trisphosphate 5/6-kinase / inositol-tetrakisphosphate 1-kinase: itpk1a (130434709), itpk1b (130436645).
(2) 1D-myo-Inositol 1,3,4,6-tetrakisphosphate => 1D-myo-Inositol 1,3,4,5,6-pentakisphosphate. ATP + 1D-myo-Inositol 1,3,4,6-tetrakisphosphate <=> ADP + 1D-myo-Inositol 1,3,4,5,6-pentakisphosphate (R03478, EC 2.7.1.140). Catalysed by inositol-polyphosphate multikinase: ipmka (130431707), ipmkb (130439177).
(3) 1D-myo-Inositol 1,3,4,5,6-pentakisphosphate => Phytic acid. Reaction R05202. No gene is listed for this step.

Further reactions
* 1-Phosphatidyl-D-myo-inositol => Inositol 1-phosphate. 1-Phosphatidyl-D-myo-inositol + H2O <=> Inositol 1-phosphate + 1,2-Diacyl-sn-glycerol (R03332, EC 3.1.4.11, 4.6.1.13). Catalysed by phosphatidylinositol phospholipase C, gamma-1: plcg1; 1-phosphatidylinositol phosphodiesterase: si:dkey-266f7.9 (130415863), 130433137; phosphatidylinositol phospholipase C, delta: plcd1a, plcd1b, plcd3a, plcd4b, plcd4a, plcd3b; phosphatidylinositol phospholipase C, beta: plcb3, 130433993, plcb1l, 130436491, plcb4a, plcb2; phosphatidylinositol phospholipase C, gamma-2: 130436032; phosphatidylinositol phospholipase C, epsilon: plce1; phosphatidylinositol phospholipase C, eta: plch2b, plch1, plch2a.
* Inositol 1-phosphate => myo-Inositol. Inositol 1-phosphate + H2O <=> myo-Inositol + Orthophosphate (R01185, EC 3.1.3.25). Catalysed by myo-inositol-1(or 4)-monophosphatase: impa2, impa1.
* 3-Oxopropanoate => Acetyl-CoA. 3-Oxopropanoate + CoA + NAD+ <=> Acetyl-CoA + CO2 + NADH + H+ (R00705, EC 1.2.1.18, 1.2.1.27). Catalysed by malonate-semialdehyde dehydrogenase (acetylating) / methylmalonate-semialdehyde dehydrogenase: aldh6a1 (130437339).
* 3-Oxopropanoate => Acetyl-CoA. 3-Oxopropanoate + CoA + NADP+ <=> Acetyl-CoA + CO2 + NADPH + H+ (R00706, EC 1.2.1.18). Catalysed by malonate-semialdehyde dehydrogenase (acetylating) / methylmalonate-semialdehyde dehydrogenase: aldh6a1.
* Glycerone phosphate => D-Glyceraldehyde 3-phosphate. D-Glyceraldehyde 3-phosphate <=> Glycerone phosphate (R01015, EC 5.3.1.1). Catalysed by triosephosphate isomerase (TIM): tpi1a (130416024), tpi1b (130433515).
* myo-Inositol => D-Glucuronate. myo-Inositol + Oxygen <=> D-Glucuronate + H2O (R01184, EC 1.13.99.1). Catalysed by inositol oxygenase: miox (130435585).
* myo-Inositol => 1-Phosphatidyl-D-myo-inositol. CDP-diacylglycerol + myo-Inositol <=> CMP + 1-Phosphatidyl-D-myo-inositol (R01802, EC 2.7.8.11). Catalysed by CDP-diacylglycerol--inositol 3-phosphatidyltransferase: cdipt (130426423).
* 1-Phosphatidyl-D-myo-inositol => 1-Phosphatidyl-1D-myo-inositol 3-phosphate. ATP + 1-Phosphatidyl-D-myo-inositol <=> ADP + 1-Phosphatidyl-1D-myo-inositol 3-phosphate (R03362, EC 2.7.1.137, 2.7.1.154). Catalysed by phosphatidylinositol 3-kinase: pik3c3 (130417814); phosphatidylinositol-4-phosphate 3-kinase: pik3c2b (130410157), pik3c2a (130435377).
* 1-Phosphatidyl-1D-myo-inositol 3-phosphate => 1-Phosphatidyl-D-myo-inositol. 1-Phosphatidyl-1D-myo-inositol 3-phosphate + H2O <=> 1-Phosphatidyl-D-myo-inositol + Orthophosphate (R03363, EC 3.1.3.64, 3.1.3.67). Catalysed by myotubularin: mtm1 (130419432); phosphatidylinositol-3,4,5-trisphosphate 3-phosphatase and dual-specificity protein phosphatase PTEN: ptena (130436473), ptenb (130438846).
* Phosphatidylinositol-3,4,5-trisphosphate => 1-Phosphatidyl-D-myo-inositol 4,5-bisphosphate. Phosphatidylinositol-3,4,5-trisphosphate + H2O <=> 1-Phosphatidyl-D-myo-inositol 4,5-bisphosphate + Orthophosphate (R04513, EC 3.1.3.67). Catalysed by phosphatidylinositol-3,4,5-trisphosphate 3-phosphatase and dual-specificity protein phosphatase PTEN: ptena, ptenb.
* 1-Phosphatidyl-D-myo-inositol 4,5-bisphosphate => 1-Phosphatidyl-1D-myo-inositol 4-phosphate. 1-Phosphatidyl-D-myo-inositol 4,5-bisphosphate + H2O <=> 1-Phosphatidyl-1D-myo-inositol 4-phosphate + Orthophosphate (R04404, EC 3.1.3.36). Catalysed by inositol polyphosphate 5-phosphatase INPP5B/F: inpp5b (130432580), ocrl (130437664); inositol polyphosphate 5-phosphatase INPP5E: inpp5e (130419340); synaptojanin: synj1 (130411475).
* 1-Phosphatidyl-1D-myo-inositol 4-phosphate => 1-Phosphatidyl-1D-myo-inositol 3,4-bisphosphate. ATP + 1-Phosphatidyl-1D-myo-inositol 4-phosphate <=> ADP + 1-Phosphatidyl-1D-myo-inositol 3,4-bisphosphate (R05795, EC 2.7.1.154). Catalysed by phosphatidylinositol-4-phosphate 3-kinase: pik3c2b, pik3c2a.
* 1-Phosphatidyl-1D-myo-inositol 3,4-bisphosphate => 1-Phosphatidyl-1D-myo-inositol 3-phosphate. 1-Phosphatidyl-1D-myo-inositol 3,4-bisphosphate + H2O <=> 1-Phosphatidyl-1D-myo-inositol 3-phosphate + Orthophosphate (R07299, EC 3.1.3.66). Catalysed by inositol polyphosphate-4-phosphatase: inpp4b, inpp4ab, inpp4aa.
* 1-Phosphatidyl-1D-myo-inositol 3-phosphate => 1-Phosphatidyl-1D-myo-inositol 3,5-bisphosphate. ATP + 1-Phosphatidyl-1D-myo-inositol 3-phosphate <=> ADP + 1-Phosphatidyl-1D-myo-inositol 3,5-bisphosphate (R05802, EC 2.7.1.150). Catalysed by 1-phosphatidylinositol-3-phosphate 5-kinase: pikfyve (130427764).
* 1-Phosphatidyl-1D-myo-inositol 3,5-bisphosphate => 1-Phosphatidyl-1D-myo-inositol 5-phosphate. 1-Phosphatidyl-1D-myo-inositol 3,5-bisphosphate + H2O <=> 1-Phosphatidyl-1D-myo-inositol 5-phosphate + Orthophosphate (R10928, EC 3.1.3.95). Catalysed by myotubularin: mtm1; myotubularin-related protein 1/2: mtmr1b (130408482), mtmr2 (130419162), mtmr1a (130419386); myotubularin-related protein 3/4: 130418851, mtmr4 (130419397), mtmr3 (130440162); myotubularin-related protein 6/7/8: mtmr6 (130413649), mtmr8 (130419487), mtmr7a (130437827), mtmr7b (130439931).
* 1-Phosphatidyl-1D-myo-inositol 5-phosphate => 1-Phosphatidyl-D-myo-inositol 4,5-bisphosphate. ATP + 1-Phosphatidyl-1D-myo-inositol 5-phosphate <=> ADP + 1-Phosphatidyl-D-myo-inositol 4,5-bisphosphate (R05803, EC 2.7.1.149). Catalysed by 1-phosphatidylinositol-5-phosphate 4-kinase: pip4k2ca (130409166), pip4k2aa (130413071), pip4k2ab (130418179).
* 1-Phosphatidyl-D-myo-inositol 4,5-bisphosphate => Phosphatidylinositol-3,4,5-trisphosphate. ATP + 1-Phosphatidyl-D-myo-inositol 4,5-bisphosphate <=> ADP + Phosphatidylinositol-3,4,5-trisphosphate (R04545, EC 2.7.1.153). Catalysed by phosphatidylinositol-4,5-bisphosphate 3-kinase catalytic subunit alpha/beta/delta: pik3cd (130409365), zgc:158659 (130409785), pik3ca (130410123), pik3cb (130428689); phosphatidylinositol-4,5-bisphosphate 3-kinase catalytic subunit gamma: si:rp71-17i16.5 (130408935), pik3cg (130421296).
* Phosphatidylinositol-3,4,5-trisphosphate => 1-Phosphatidyl-1D-myo-inositol 3,4-bisphosphate. Phosphatidylinositol-3,4,5-trisphosphate + H2O <=> 1-Phosphatidyl-1D-myo-inositol 3,4-bisphosphate + Orthophosphate (R09827, EC 3.1.3.36, 3.1.3.86). Catalysed by inositol polyphosphate 5-phosphatase INPP5B/F: inpp5b, ocrl; phosphatidylinositol-3,4,5-trisphosphate 5-phosphatase 1: inpp5d (130425079); phosphatidylinositol-3,4,5-trisphosphate 5-phosphatase 2: inppl1a (130428524), inppl1b (130437843); inositol polyphosphate 5-phosphatase INPP5E: inpp5e; synaptojanin: synj1.
* 1-Phosphatidyl-1D-myo-inositol 3,5-bisphosphate => 1-Phosphatidyl-1D-myo-inositol 3-phosphate. 1-Phosphatidyl-1D-myo-inositol 3,5-bisphosphate + H2O <=> 1-Phosphatidyl-1D-myo-inositol 3-phosphate + Orthophosphate (R12124, EC 3.1.3.-). Catalysed by phosphatidylinositol 3,5-bisphosphate 5-phosphatase: fig4a (130434373).
* 1-Phosphatidyl-1D-myo-inositol 4-phosphate => 1-Phosphatidyl-D-myo-inositol. 1-Phosphatidyl-1D-myo-inositol 4-phosphate + H2O <=> 1-Phosphatidyl-D-myo-inositol + Orthophosphate (R11680, EC 3.1.3.-). Catalysed by phosphatidylinositol 4-phosphatase: sacm1la (130415838), sacm1lb (130432757); phosphatidylinositol 4-phosphatase: inpp5f (130431140).
* D-myo-Inositol 1,4,5-trisphosphate => 1D-myo-Inositol 1,4-bisphosphate. D-myo-Inositol 1,4,5-trisphosphate + H2O <=> 1D-myo-Inositol 1,4-bisphosphate + Orthophosphate (R03394, EC 3.1.3.56). Catalysed by inositol polyphosphate 5-phosphatase INPP5A: 130431921, inpp5l; inositol polyphosphate 5-phosphatase INPP5J/K: inpp5kb, inpp5ja, inpp5ka.
* 1D-myo-Inositol 1,4-bisphosphate => myo-Inositol 4-phosphate. 1D-myo-Inositol 1,4-bisphosphate + H2O <=> myo-Inositol 4-phosphate + Orthophosphate (R03393, EC 3.1.3.57). Catalysed by inositol polyphosphate 1-phosphatase: inpp1, 130430052.
* myo-Inositol 4-phosphate => myo-Inositol. myo-Inositol 4-phosphate + H2O <=> myo-Inositol + Orthophosphate (R01186, EC 3.1.3.25). Catalysed by myo-inositol-1(or 4)-monophosphatase: impa2, impa1.
* D-myo-Inositol 1,4,5-trisphosphate => 1D-myo-Inositol 1,4,5,6-tetrakisphosphate. ATP + D-myo-Inositol 1,4,5-trisphosphate <=> ADP + 1D-myo-Inositol 1,4,5,6-tetrakisphosphate (R05800, EC 2.7.1.151). Catalysed by inositol-polyphosphate multikinase: ipmka, ipmkb.
* 1D-myo-Inositol 1,4,5,6-tetrakisphosphate => 1D-myo-Inositol 1,3,4,5,6-pentakisphosphate. ATP + 1D-myo-Inositol 1,4,5,6-tetrakisphosphate <=> ADP + 1D-myo-Inositol 1,3,4,5,6-pentakisphosphate (R05801, EC 2.7.1.151). Catalysed by inositol-polyphosphate multikinase: ipmka, ipmkb.
* 1D-myo-Inositol 1,3,4,5-tetrakisphosphate => D-myo-Inositol 1,4,5-trisphosphate. 1D-myo-Inositol 1,3,4,5-tetrakisphosphate + H2O <=> D-myo-Inositol 1,4,5-trisphosphate + Orthophosphate (R03434, EC 3.1.3.62). Catalysed by multiple inositol-polyphosphate phosphatase / 2,3-bisphosphoglycerate 3-phosphatase: minpp1a (130437033), minpp1b (130439029).
* 1D-myo-Inositol 1,3,4-trisphosphate => 1D-myo-Inositol 1,3,4,5-tetrakisphosphate. ATP + 1D-myo-Inositol 1,3,4-trisphosphate <=> ADP + 1D-myo-Inositol 1,3,4,5-tetrakisphosphate (R03428, EC 2.7.1.159). Catalysed by inositol-1,3,4-trisphosphate 5/6-kinase / inositol-tetrakisphosphate 1-kinase: itpk1a, itpk1b.
* Phytic acid => 1-Diphosinositol pentakisphosphate. ATP + Phytic acid <=> ADP + 1-Diphosinositol pentakisphosphate (R05799, EC 2.7.4.24). Catalysed by inositol-hexakisphosphate/diphosphoinositol-pentakisphosphate 1-kinase: ppip5k2 (130411969), ppip5k1b (130413837), ppip5k1a (130417880).
* 1-Diphosinositol pentakisphosphate => 1D-myo-Inositol 1,5-bis(diphosphate) 2,3,4,6-tetrakisphosphate. ATP + 1-Diphosinositol pentakisphosphate <=> ADP + 1D-myo-Inositol 1,5-bis(diphosphate) 2,3,4,6-tetrakisphosphate (R10548, EC 2.7.4.21). Catalysed by inositol-hexakisphosphate 5-kinase: ip6k2a (130424806), ip6k2b (130425118).
* Phytic acid => 5-PP-InsP5. ATP + Phytic acid <=> ADP + 5-PP-InsP5 (R09087, EC 2.7.4.21). Catalysed by inositol-hexakisphosphate 5-kinase: ip6k2a, ip6k2b.
* 5-PP-InsP5 => 1D-myo-Inositol 1,5-bis(diphosphate) 2,3,4,6-tetrakisphosphate. ATP + 5-PP-InsP5 <=> ADP + 1D-myo-Inositol 1,5-bis(diphosphate) 2,3,4,6-tetrakisphosphate (R08964, EC 2.7.4.24). Catalysed by inositol-hexakisphosphate/diphosphoinositol-pentakisphosphate 1-kinase: ppip5k2, ppip5k1b, ppip5k1a.
* D-myo-Inositol 1,3-bisphosphate => Inositol 1-phosphate. D-myo-Inositol 1,3-bisphosphate + H2O <=> Inositol 1-phosphate + Orthophosphate (R03330, EC 3.1.3.64). Catalysed by myotubularin: mtm1.
* 1D-myo-Inositol 3,4,5,6-tetrakisphosphate <=> 1D-myo-Inositol 1,3,4,5,6-pentakisphosphate. ATP + 1D-myo-Inositol 3,4,5,6-tetrakisphosphate <=> ADP + 1D-myo-Inositol 1,3,4,5,6-pentakisphosphate (R03479, EC 2.7.1.134). Catalysed by inositol-1,3,4-trisphosphate 5/6-kinase / inositol-tetrakisphosphate 1-kinase: itpk1a, itpk1b.
* D-Glucose 6-phosphate <=> 1D-myo-Inositol 3-phosphate (R07324, EC 5.5.1.4). Catalysed by myo-inositol-1-phosphate synthase: 130416943.

Modules complete in this genome
* Inositol phosphate metabolism, PI=> PIP2 => Ins(1,4,5)P3 => Ins(1,3,4,5)P4 (M00130)
* Inositol phosphate metabolism, Ins(1,3,4,5)P4 => Ins(1,3,4)P3 => myo-inositol (M00131)
